GMP biosynthesis via salvage pathway in Paucilactobacillus oligofermentans DSM 15707 = LMG 22743

Class: Purine metabolism. Proteins placed by automatic annotation (unreviewed entries).

Sub-pathway: GMP from guanine
Step 1 of 1: hypoxanthine phosphoribosyltransferase (EC 2.4.2.8). Genes: FC70_GL000026 (A0A0R1RUY2)
  IMP + diphosphate = hypoxanthine + 5-phospho-alpha-D-ribose 1-diphosphate [RHEA:17973]
  GMP + diphosphate = guanine + 5-phospho-alpha-D-ribose 1-diphosphate [RHEA:25424]
